Organism: Paenimyroides tangerinum. Proteins placed by automatic annotation (unreviewed entries).

Sub-pathway: (S)-3-hydroxy-3-methylglutaryl-CoA from (R)-mevalonate
Step 1 of 1: hydroxymethylglutaryl-CoA reductase (EC 1.1.1.88). Genes: EG240_05215 (A0A3P3W9C6)
  (R)-mevalonate + 2 NAD(+) + CoA = (3S)-3-hydroxy-3-methylglutaryl-CoA + 2 NADH + 2 H(+) [RHEA:14833]

Pathway: (R)-mevalonate degradation (metabolic intermediate metabolism) in Paenimyroides tangerinum.
